Pathway: Glycine, serine and threonine metabolism - Radiobacillus deserti
KEGG pathway aqt00260
Organism: Radiobacillus deserti (Prokaryotes > Bacteria > Bacilli > Radiobacillus)
The steps and any description are KEGG's general ones. This genome's genes are matched to them by orthology.
Class: Metabolism > Amino acid metabolism

[Threonine biosynthesis, aspartate => homoserine => threonine (module M00018, complete in this genome)]
(1) L-Aspartate => 4-Phospho-L-aspartate. ATP + L-Aspartate <=> ADP + 4-Phospho-L-aspartate (R00480, EC 2.7.2.4). Catalysed by aspartate kinase: dapG (FN924_08615), FN924_10345.
(2) 4-Phospho-L-aspartate => L-Aspartate 4-semialdehyde. L-Aspartate 4-semialdehyde + Orthophosphate + NADP+ <=> 4-Phospho-L-aspartate + NADPH + H+ (R02291, EC 1.2.1.11). Catalysed by aspartate-semialdehyde dehydrogenase: asd (FN924_08610).
(3) L-Aspartate 4-semialdehyde <=> L-Homoserine. L-Homoserine + NAD+ <=> L-Aspartate 4-semialdehyde + NADH + H+ (R01773, EC 1.1.1.3). Catalysed by homoserine dehydrogenase: FN924_14080, FN924_17755, FN924_12745. Alternatively: L-Homoserine + NADP+ <=> L-Aspartate 4-semialdehyde + NADPH + H+ (R01775, EC 1.1.1.3). Catalysed by homoserine dehydrogenase: FN924_14080, FN924_17755, FN924_12745.
(4) L-Homoserine => O-Phospho-L-homoserine. ATP + L-Homoserine <=> ADP + O-Phospho-L-homoserine (R01771, EC 2.7.1.39). Catalysed by homoserine kinase: FN924_12735.
(5) O-Phospho-L-homoserine => L-Threonine. O-Phospho-L-homoserine + H2O <=> L-Threonine + Orthophosphate (R01466, EC 4.2.3.1). Catalysed by threonine synthase: FN924_12740.

[Ectoine biosynthesis, aspartate => ectoine (module M00033, complete in this genome)]
(1) L-Aspartate => 4-Phospho-L-aspartate. Reaction R00480 (dapG, FN924_10345), as in step 1 of module M00018.
(2) 4-Phospho-L-aspartate => L-Aspartate 4-semialdehyde. Reaction R02291 (asd), as in step 2 of module M00018.
(3) L-Aspartate 4-semialdehyde => L-2,4-Diaminobutanoate. L-Glutamate + L-Aspartate 4-semialdehyde <=> 2-Oxoglutarate + L-2,4-Diaminobutanoate (R06977, EC 2.6.1.76). Catalysed by diaminobutyrate-2-oxoglutarate transaminase: ectB (FN924_01730).
(4) L-2,4-Diaminobutanoate => N(gamma)-Acetyldiaminobutyrate. L-2,4-Diaminobutanoate + Acetyl-CoA <=> N(gamma)-Acetyldiaminobutyrate + CoA (R06978, EC 2.3.1.178). Catalysed by L-2,4-diaminobutyric acid acetyltransferase: ectA (FN924_01735).
(5) N(gamma)-Acetyldiaminobutyrate => Ectoine. N(gamma)-Acetyldiaminobutyrate <=> H2O + Ectoine (R06979, EC 4.2.1.108). Catalysed by L-ectoine synthase: FN924_01725.

[Betaine biosynthesis, choline => betaine (module M00555, complete in this genome)]
(1) Choline => Betaine aldehyde. Choline + Acceptor <=> Betaine aldehyde + Reduced acceptor (R01025, EC 1.1.99.1). Catalysed by choline dehydrogenase: betA (FN924_02640).
(2) Betaine aldehyde => Betaine. Betaine aldehyde + NAD+ + H2O <=> Betaine + NADH + 2 H+ (R02565, EC 1.2.1.8). Catalysed by betaine-aldehyde dehydrogenase: betB (FN924_02665). Alternatively: Betaine aldehyde + NADP+ + H2O <=> Betaine + NADPH + 2 H+ (R02566, EC 1.2.1.8). Catalysed by betaine-aldehyde dehydrogenase: betB.

[Glycine cleavage system (module M00621, complete in this genome)]
(1) Glycine + Lipoylprotein <=> [Protein]-S8-aminomethyldihydrolipoyllysine + CO2 (R03425, EC 1.4.4.2). Catalysed by glycine cleavage system P protein (glycine dehydrogenase) subunit 1: FN924_10515; glycine cleavage system P protein (glycine dehydrogenase) subunit 2: FN924_10510.
(2) [Protein]-S8-aminomethyldihydrolipoyllysine + Tetrahydrofolate <=> Dihydrolipoylprotein + 5,10-Methylenetetrahydrofolate + Ammonia (R04125, EC 2.1.2.10). Catalysed by glycine cleavage system T protein (aminomethyltransferase): gcvT (FN924_10520).
(3) Dihydrolipoylprotein => Lipoylprotein. Dihydrolipoylprotein + NAD+ <=> Lipoylprotein + NADH + H+ (R03815, EC 1.8.1.4). Catalysed by dihydrolipoyl dehydrogenase: lpdA (FN924_07600), lpdA (FN924_10315).
(4) From the substrate of step 2: Glycine + Tetrahydrofolate => Ammonia + 5,10-Methylenetetrahydrofolate. Glycine + Tetrahydrofolate + NAD+ <=> 5,10-Methylenetetrahydrofolate + Ammonia + CO2 + NADH + H+ (R01221, EC 1.4.1.27). Catalysed by glycine cleavage system P protein (glycine dehydrogenase) subunit 1: FN924_10515; glycine cleavage system P protein (glycine dehydrogenase) subunit 2: FN924_10510; dihydrolipoyl dehydrogenase: lpdA; glycine cleavage system T protein (aminomethyltransferase): gcvT; glycine cleavage system H protein: gcvH (FN924_12915).

[Serine biosynthesis, glycerate-3P => serine (module M00020, partly present)]
(1) 3-Phospho-D-glycerate <=> 3-Phosphonooxypyruvate. 3-Phospho-D-glycerate + NAD+ <=> 3-Phosphonooxypyruvate + NADH + H+ (R01513, EC 1.1.1.95). Catalysed by D-3-phosphoglycerate dehydrogenase / 2-oxoglutarate reductase: FN924_18650.
(2) 3-Phosphonooxypyruvate <=> O-Phospho-L-serine. Reaction R04173. No gene is listed for this step.
(3) O-Phospho-L-serine => L-Serine. O-Phospho-L-serine + H2O <=> L-Serine + Orthophosphate (R00582, EC 3.1.3.3). Catalysed by phosphoserine phosphatase: FN924_18645.

[Further reactions]
* Glycine <=> L-Serine. 5,10-Methylenetetrahydrofolate + Glycine + H2O <=> Tetrahydrofolate + L-Serine (R00945, EC 2.1.2.1). Catalysed by glycine hydroxymethyltransferase: FN924_16705.
* L-Serine => Pyruvate. L-Serine <=> Pyruvate + Ammonia (R00220, EC 4.3.1.17, 4.3.1.19). Catalysed by L-serine dehydratase: sdaAB (FN924_08140), sdaAA (FN924_08145); threonine dehydratase: ilvA (FN924_09220).
* Ectoine => N(alpha)-Acetyl-L-2,4-diaminobutyrate. Ectoine + H2O <=> N(alpha)-Acetyl-L-2,4-diaminobutyrate (R09800, EC 3.5.4.44). Catalysed by ectoine hydrolase: FN924_17770.
* L-Cystathionine <=> L-Cysteine. L-Cystathionine + H2O <=> L-Cysteine + Ammonia + 2-Oxobutanoate (R01001, EC 4.4.1.1). Catalysed by cystathionine gamma-lyase / homocysteine desulfhydrase: FN924_05330.
* 5-Hydroxyectoine <=> (2S,3S)-2-Acetamido-3-hydroxy-4-aminobutyrate. 5-Hydroxyectoine + H2O <=> (2S,3S)-2-Acetamido-3-hydroxy-4-aminobutyrate (R13638, EC 3.5.4.44). Catalysed by ectoine hydrolase: FN924_17770.
* L-Threonine <=> Glycine. L-Threonine <=> Glycine + Acetaldehyde (R00751, EC 4.1.2.48). Catalysed by threonine aldolase: ltaE (FN924_01785).
* Glycine <=> L-2-Amino-3-oxobutanoic acid. Acetyl-CoA + Glycine <=> CoA + L-2-Amino-3-oxobutanoic acid (R00371, EC 2.3.1.29). Catalysed by glycine C-acetyltransferase: FN924_15110.
* Glycine <=> L-Allothreonine. L-Allothreonine <=> Glycine + Acetaldehyde (R06171, EC 4.1.2.48). Catalysed by threonine aldolase: ltaE.
* L-Threonine => 2-Oxobutanoate. L-Threonine <=> 2-Oxobutanoate + Ammonia (R00996, EC 4.3.1.19). Catalysed by threonine dehydratase: ilvA.
* L-Serine <=> D-Serine (R00589, EC 5.1.1.10). Catalysed by amino-acid racemase: FN924_15805.
* L-Serine => L-Tryptophan. L-Serine + Indoleglycerol phosphate <=> L-Tryptophan + D-Glyceraldehyde 3-phosphate + H2O (R02722, EC 4.2.1.20). Catalysed by tryptophan synthase alpha chain: FN924_17315; tryptophan synthase beta chain: trpB (FN924_17320).
* D-Glycerate => 2-Phospho-D-glycerate. D-Glycerate + ATP <=> 2-Phospho-D-glycerate + ADP (R08572, EC 2.7.1.165). Catalysed by glycerate 2-kinase: FN924_14920.
* 2-Phospho-D-glycerate <=> 3-Phospho-D-glycerate (R01518, EC 5.4.2.11, 5.4.2.12). Catalysed by 2,3-bisphosphoglycerate-dependent phosphoglycerate mutase: FN924_08825, FN924_09485; 2,3-bisphosphoglycerate-independent phosphoglycerate mutase: FN924_14040.

[Modules complete in this genome]
* Ectoine biosynthesis, aspartate => ectoine (M00033)
* Threonine biosynthesis, aspartate => homoserine => threonine (M00018)
* Betaine biosynthesis, choline => betaine (M00555)
* Glycine cleavage system (M00621)
